Pathway: Arginine biosynthesis - Geobacter sp. M21
KEGG pathway gem00220
Organism: Geobacter sp. M21 (Prokaryotes > Bacteria > Thermodesulfobacteriota > Geobacter)
Derived from the reference map by orthology, which does not show that the pathway is active here.
Class: Metabolism > Amino acid metabolism

Ornithine biosynthesis, glutamate => ornithine (module M00028, complete in this genome)
(1) L-Glutamate => N-Acetyl-L-glutamate. Acetyl-CoA + L-Glutamate <=> CoA + N-Acetyl-L-glutamate (R00259, EC 2.3.1.1). Catalysed by amino-acid N-acetyltransferase: GM21_1774; glutamate N-acetyltransferase / amino-acid N-acetyltransferase: GM21_2689.
(2) N-Acetyl-L-glutamate => N-Acetyl-L-glutamate 5-phosphate. ATP + N-Acetyl-L-glutamate <=> ADP + N-Acetyl-L-glutamate 5-phosphate (R02649, EC 2.7.2.8). Catalysed by acetylglutamate kinase: GM21_3740.
(3) N-Acetyl-L-glutamate 5-phosphate => N-Acetyl-L-glutamate 5-semialdehyde. N-Acetyl-L-glutamate 5-semialdehyde + Orthophosphate + NADP+ <=> N-Acetyl-L-glutamate 5-phosphate + NADPH + H+ (R03443, EC 1.2.1.38). Catalysed by N-acetyl-gamma-glutamyl-phosphate reductase: GM21_3347.
(4) N-Acetyl-L-glutamate 5-semialdehyde => N-Acetylornithine. N-Acetylornithine + 2-Oxoglutarate <=> N-Acetyl-L-glutamate 5-semialdehyde + L-Glutamate (R02283, EC 2.6.1.11). Catalysed by acetylornithine/N-succinyldiaminopimelate aminotransferase: GM21_3741.
(5) N-Acetylornithine => L-Ornithine. N-Acetylornithine + H2O <=> Acetate + L-Ornithine (R00669, EC 3.5.1.16). Catalysed by acetylornithine deacetylase: GM21_1085. Alternatively: N-Acetylornithine + L-Glutamate <=> L-Ornithine + N-Acetyl-L-glutamate (R02282, EC 2.3.1.35). Catalysed by glutamate N-acetyltransferase / amino-acid N-acetyltransferase: GM21_2689.

Arginine biosynthesis, ornithine => arginine (module M00844, complete in this genome)
(1) Carbamoyl phosphate + L-Ornithine => L-Citrulline. Carbamoyl phosphate + L-Ornithine <=> Orthophosphate + L-Citrulline (R01398, EC 2.1.3.3). Catalysed by ornithine carbamoyltransferase: GM21_3742.
(2) L-Citrulline + L-Aspartate => N-(L-Arginino)succinate. ATP + L-Citrulline + L-Aspartate <=> AMP + Diphosphate + N-(L-Arginino)succinate (R01954, EC 6.3.4.5). Catalysed by argininosuccinate synthase: GM21_3745.
(3) N-(L-Arginino)succinate => L-Arginine + Fumarate. N-(L-Arginino)succinate <=> Fumarate + L-Arginine (R01086, EC 4.3.2.1). Catalysed by argininosuccinate lyase: GM21_3748.

Ornithine-ammonia cycle (module M00978, partly present)
(1) Ammonia => L-Glutamine. ATP + L-Glutamate + Ammonia <=> ADP + Orthophosphate + L-Glutamine (R00253, EC 6.3.1.2). Catalysed by glutamine synthetase: GM21_1182, GM21_1184.
(2) L-Glutamine => Carbamoyl phosphate. 2 ATP + L-Glutamine + HCO3- + H2O <=> 2 ADP + Orthophosphate + L-Glutamate + Carbamoyl phosphate (R00575, EC 6.3.5.5). Catalysed by carbamoyl-phosphate synthase large subunit: GM21_2308; carbamoyl-phosphate synthase small subunit: GM21_2310.
(3) Carbamoyl phosphate => L-Citrulline. Reaction R01398 (GM21_3742), as in step 1 of module M00844.
(4) L-Citrulline => N-(L-Arginino)succinate. Reaction R01954 (GM21_3745), as in step 2 of module M00844.
(5) N-(L-Arginino)succinate => L-Arginine. Reaction R01086 (GM21_3748), as in step 3 of module M00844.
(6) L-Arginine => CO2 + Ammonia. Reaction R13308. No gene is listed for this step.

Further reactions
N-Acetyl-L-citrulline => L-Citrulline. N-Acetyl-L-citrulline + H2O <=> Acetate + L-Citrulline (R09107, EC 3.5.1.16). Catalysed by acetylornithine deacetylase: GM21_1085.
L-Arginine => L-Ornithine + Urea. L-Arginine + H2O <=> L-Ornithine + Urea (R00551, EC 3.5.3.1). Catalysed by arginase: GM21_2324.
L-Glutamate <=> Ammonia. L-Glutamate + NAD+ + H2O <=> 2-Oxoglutarate + Ammonia + NADH + H+ (R00243, EC 1.4.1.2, 1.4.1.3). Catalysed by glutamate dehydrogenase (NAD(P)+): GM21_0478; glutamate dehydrogenase: GM21_1444.
L-Glutamate <=> Ammonia. L-Glutamate + NADP+ + H2O <=> 2-Oxoglutarate + Ammonia + NADPH + H+ (R00248, EC 1.4.1.3, 1.4.1.4). Catalysed by glutamate dehydrogenase (NAD(P)+): GM21_0478; glutamate dehydrogenase (NADP+): GM21_0175.
L-Glutamine => Ammonia. L-Glutamine + H2O <=> L-Glutamate + Ammonia (R00256, EC 3.5.1.2, 6.3.5.5). Catalysed by carbamoyl-phosphate synthase large subunit: GM21_2308; carbamoyl-phosphate synthase small subunit: GM21_2310; phosphoribosylformylglycinamidine synthase subunit PurQ / glutaminase: GM21_1890.
2-Oxoglutarate => L-Glutamate. L-Alanine + 2-Oxoglutarate <=> Pyruvate + L-Glutamate (R00258, EC 2.6.1.2). Catalysed by alanine-synthesizing transaminase: GM21_0641.
2-Oxoglutarate => L-Glutamate. L-Aspartate + 2-Oxoglutarate <=> Oxaloacetate + L-Glutamate (R00355, EC 2.6.1.1). Catalysed by aspartate aminotransferase: GM21_0961.

Modules complete in this genome
Ornithine biosynthesis, glutamate => ornithine (M00028)
Arginine biosynthesis, ornithine => arginine (M00844)
